Organism: Microbacterium sorbitolivorans. Proteins placed by automatic annotation (unreviewed entries).

Sub-pathway: (S)-tetrahydrodipicolinate from L-aspartate
Step 1 of 4: aspartate kinase (EC 2.7.2.4). Genes: DTO57_09715 (A0A367XXX5)
  L-aspartate + ATP = 4-phospho-L-aspartate + ADP [RHEA:23776]
Step 2 of 4: aspartate-semialdehyde dehydrogenase (EC 1.2.1.11). Genes: asd (DTO57_09705, A0A367Y045)
  L-aspartate 4-semialdehyde + phosphate + NADP(+) = 4-phospho-L-aspartate + NADPH + H(+) [RHEA:24284]
Step 3 of 4: 4-hydroxy-tetrahydrodipicolinate synthase (EC 4.3.3.7). Genes: dapA (DTO57_09280, A0A367XXM1)
  L-aspartate 4-semialdehyde + pyruvate = (2S,4S)-4-hydroxy-2,3,4,5-tetrahydrodipicolinate + H2O + H(+) [RHEA:34171]

Sub-pathway: LL-2,6-diaminopimelate from (S)-tetrahydrodipicolinate (succinylase route)
Step 1 of 3: 2,3,4,5-tetrahydropyridine-2,6-dicarboxylate N-succinyltransferase (EC 2.3.1.117). Genes: dapD (DTO57_05095, A0A367Y7Y3)
  (S)-2,3,4,5-tetrahydrodipicolinate + succinyl-CoA + H2O = (S)-2-succinylamino-6-oxoheptanedioate + CoA [RHEA:17325]

Sub-pathway: DL-2,6-diaminopimelate from LL-2,6-diaminopimelate
Step 1 of 1: diaminopimelate epimerase (EC 5.1.1.7). Genes: dapF (DTO57_09145, A0A367XXM7)
  (2S,6S)-2,6-diaminopimelate = meso-2,6-diaminopimelate [RHEA:15393]

Sub-pathway: L-lysine from DL-2,6-diaminopimelate
Step 1 of 1: diaminopimelate decarboxylase (EC 4.1.1.20). Genes: lysA (DTO57_12245, A0A367XTX7)
  meso-2,6-diaminopimelate + H(+) = L-lysine + CO2 [RHEA:15101]

Pathway: L-lysine biosynthesis via DAP pathway (amino-acid biosynthesis) in Microbacterium sorbitolivorans.
